Peptidyl-diphthamide biosynthesis in Chelonoidis abingdonii

Class: Protein modification. Proteins placed by automatic annotation (unreviewed entries).

Member: diphthine--ammonia ligase (EC 6.3.1.14). Genes: ENSCABG00000006704.1 (A0A8C0GGF0), ENSCABG00000010474.1 (A0A8C0GW73)
  diphthine-[translation elongation factor 2] + NH4(+) + ATP = diphthamide-[translation elongation factor 2] + AMP + diphosphate + H(+) [RHEA:19753]
Member: 2-(3-amino-3-carboxypropyl)histidine synthase (EC 2.5.1.108). Genes: DPH1 (A0A8C0J7G0)
  L-histidyl-[translation elongation factor 2] + S-adenosyl-L-methionine = 2-[(3S)-amino-3-carboxypropyl]-L-histidyl-[translation elongation factor 2] + S-methyl-5'-thioadenosine + H(+) [RHEA:36783]
Other members. Genes: DPH2 (A0A8C0GFR8)
